EMBL GEMs Niastella vici DJ57: Aromatic Compounds Degradation, B Ketoadipate pathway
Organism: Niastella vici DJ57
5 reactions and 3 genes.
The model file names no subsystems; reactions are grouped by the subsystem or pathway that their identifiers have in BiGG, VMH, KEGG or MetaCyc, so a group may be only a fragment of its pathway.

reaction | equation | compartment | EC | gene rule | PMID
CATDOX: Catechol 1,2-dioxygenase; | O2 + Catechol -> 2 H+ + Cis,cis-Muconate | cytosol | 1.13.11.1 | - | -
MUCCYCI: Muconate cycloisomerase | H+ + Cis,cis-Muconate <-> Mucolactone | cytosol | 5.5.1.1 | WP_081145245.1 | -
MUCLI: Mucolactone isomerase | Mucolactone <-> 5-Oxo-4,5-dihydrofuran-2-acetate | cytosol | 5.3.3.4 | - | -
OXOAEL: 3-oxoadipate enol-lactone hydrolase | H2O + 5-Oxo-4,5-dihydrofuran-2-acetate -> H+ + 3-Oxoadipate | cytosol | 3.1.1.24 | WP_081149933.1 or WP_081154133.1 | -
3OADPCOAT: 3-oxoadipate CoA-transferase | Succinyl-CoA + 3-Oxoadipate -> 3-Oxoadipyl-CoA + Succinate | cytosol | 2.8.3.6 | - | -